Alanine, aspartate and glutamate metabolism in Candidatus Kinetoplastidibacterium stringomonadis TCC290E
Subsystem of KBase model GCF_000340865.1, a genome-scale metabolic model of Candidatus Kinetoplastidibacterium stringomonadis TCC290E. It holds 7 reactions and 2 genes.
The model file names no subsystems; reactions are grouped by the subsystem or pathway that their identifiers have in BiGG, VMH, KEGG or MetaCyc, so a group may be only a fragment of its pathway.

reaction | equation | compartment | EC | gene rule | PMID
rxn00184_c0: L-Glutamate:NADP+ oxidoreductase (deaminating) | NADPH + NH3 + 2-Oxoglutarate + H+ -> H2O + NADP + L-Glutamate | cytosol | 1.4.1.3, 1.4.1.4 | - | -
rxn00555_c0: L-glutamine:D-fructose-6-phosphate isomerase (deaminating) | L-Glutamine + D-fructose-6-phosphate <-> L-Glutamate + D-Glucosamine phosphate | cytosol | 2.6.1.16 | CONE_RS00195 | -
rxn00187_c0: L-Glutamate:ammonia ligase (ADP-forming) | ATP + NH3 + L-Glutamate -> ADP + Phosphate + L-Glutamine + H+ | cytosol | 6.3.1.2 | - | -
rxn00189_c0: L-Glutamine amidohydrolase | H2O + L-Glutamine -> NH3 + L-Glutamate | cytosol | 3.5.1.2, 3.5.1.38, 6.3.5.4 | CONE_RS01545 | -
rxn00503_c0: (S)-1-pyrroline-5-carboxylate:NAD+ oxidoreductase | NADH + L-Glutamate + H+ -> 2 H2O + NAD + 1-Pyrroline-5-carboxylate | cytosol | 1.5.1.12 | - | -
rxn00278_c0: L-Alanine:NAD+ oxidoreductase (deaminating) | NADH + NH3 + Pyruvate + H+ -> H2O + NAD + L-Alanine | cytosol | 1.4.1.1 | - | -
rxn00340_c0: L-Aspartate:ammonia ligase (AMP-forming) | ATP + NH3 + L-Aspartate -> PPi + AMP + 2 H+ + L-Asparagine | cytosol | 6.3.1.1, 6.3.5.4 | - | -